Organism: Brugia timori. Proteins placed by automatic annotation (unreviewed entries).

Other members. Genes: BTMF_LOCUS10944 (A0A0R3QYV8)

Pathway: FMN biosynthesis (cofactor biosynthesis) in Brugia timori.
